A KEGG organism pathway
Organism: Bos taurus (cow) (Eukaryotes > Animals > Mammals > Artiodactyla)
The steps and any description are KEGG's general ones. This genome's genes are matched to them by orthology.

[Reactions]
Phenylpyruvate <=> L-Phenylalanine. L-Phenylalanine + 2-Oxoglutarate <=> Phenylpyruvate + L-Glutamate (R00694, EC 2.6.1.1, 2.6.1.5). Catalysed by tyrosine aminotransferase: TAT (533481); aspartate aminotransferase, cytoplasmic: GOT1 (281206), GOT1L1 (507913); aspartate aminotransferase, mitochondrial: GOT2 (286886).
3-(4-Hydroxyphenyl)pyruvate <=> L-Tyrosine. L-Tyrosine + 2-Oxoglutarate <=> 3-(4-Hydroxyphenyl)pyruvate + L-Glutamate (R00734, EC 2.6.1.1, 2.6.1.5). Catalysed by tyrosine aminotransferase: TAT; aspartate aminotransferase, cytoplasmic: GOT1, GOT1L1; aspartate aminotransferase, mitochondrial: GOT2.
L-Phenylalanine => Phenylpyruvate. L-Phenylalanine + H2O + Oxygen <=> Phenylpyruvate + Ammonia + Hydrogen peroxide (R00689, EC 1.4.3.2). Catalysed by L-amino-acid oxidase: IL4I1 (104968452).
L-Phenylalanine => L-Tyrosine. Tetrahydrobiopterin + L-Phenylalanine + Oxygen <=> Dihydrobiopterin + L-Tyrosine + H2O (R01795, EC 1.14.16.1). Catalysed by phenylalanine-4-hydroxylase: PAH (510583).
L-Tyrosine => 3-(4-Hydroxyphenyl)pyruvate. L-Tyrosine + H2O + Oxygen <=> 3-(4-Hydroxyphenyl)pyruvate + Ammonia + Hydrogen peroxide (R00729, EC 1.4.3.2). Catalysed by L-amino-acid oxidase: IL4I1.

[Compounds on the reference map, across all species]
Phosphoenolpyruvate; L-Tryptophan; L-Phenylalanine; L-Tyrosine; Anthranilate; 5-Phospho-alpha-D-ribose 1-diphosphate; Phenylpyruvate; 3,4-Dihydroxybenzoate; Chorismate; Prephenate; D-Erythrose 4-phosphate; Quinate; D-Fructose 1,6-bisphosphate; L-Aspartate 4-semialdehyde; Indole; Shikimate; 3-Hydroxybenzoate; L-Arogenate; 3-Dehydroquinate; D-Fructose 1-phosphate; 3-(4-Hydroxyphenyl)pyruvate; 5-O-(1-Carboxyvinyl)-3-phosphoshikimate; 1-(2-Carboxyphenylamino)-1-deoxy-D-ribulose 5-phosphate; 3-Dehydroshikimate; Shikimate 3-phosphate; Indoleglycerol phosphate; N-(5-Phospho-D-ribosyl)anthranilate; 2-Dehydro-3-deoxy-D-arabino-heptonate 7-phosphate; 6-Deoxy-5-ketofructose 1-phosphate; 2-Amino-3,7-dideoxy-D-threo-hept-6-ulosonic acid; L-Homophenylalanine; 2-Oxo-4-phenylbutyric acid; 2-Benzylmalic acid; 3-Benzylmalic acid; (4R,5R)-4,5-Dihydroxycyclohexa-1(6),2-diene-1-carboxylate

Name of this pathway: Phenylalanine, tyrosine and tryptophan biosynthesis - Bos taurus (cow)
KEGG pathway bta00400
Class: Metabolism > Amino acid metabolism

[Related pathways]
Glycolysis / Gluconeogenesis; Pentose phosphate pathway; Ubiquinone and other terpenoid-quinone biosynthesis; Tyrosine metabolism; Phenylalanine metabolism; Tryptophan metabolism; Folate biosynthesis
